Organism: Dioscorea dumetorum
Source: MapMan bin assignment (PLAZA 5.0)

Small component SAE1 (2):
DDU537G0014, DDU738G0011

Large component SAE2 (2):
DDU009G0025 DDU256G0665

MapMan bin: Protein homeostasis > ubiquitin-proteasome system > ubiquitin-fold protein conjugation > SUMO conjugation (sumoylation) > SUMO activating E1 heterodimer
Identifier: 19.2.2.2.2
Parent bin: Protein homeostasis > ubiquitin-proteasome system > ubiquitin-fold protein conjugation > SUMO conjugation (sumoylation)
Child terms with annotated genes: Protein homeostasis > ubiquitin-proteasome system > ubiquitin-fold protein conjugation > SUMO conjugation (sumoylation) > SUMO activating E1 heterodimer > small component SAE1 (2); Protein homeostasis > ubiquitin-proteasome system > ubiquitin-fold protein conjugation > SUMO conjugation (sumoylation) > SUMO activating E1 heterodimer > large component SAE2 (2)
